α-linolenate biosynthesis I (plants and red algae)

Organism: Zea mays Ky21
Source: MaizeGDB_E2P2_Ky21 E2P2 pathway table (computationally predicted pathway/genome database)

Reactions in order:
1. a [glycerolipid]-linoleate + 2 reduced ferredoxin [iron-sulfur] cluster + dioxygen + 2 H+ => a [glycerolipid]-α-linolenate + 2 oxidized ferredoxin [iron-sulfur] cluster + 2 H2O (EC 1.14.19.35; RXN-9667)
   enzyme: sn-2 acyl-lipid omega-3 desaturase (ferredoxin), encoded by Zm00031ab013740, Zm00031ab115920, Zm00031ab412840
2. a [glycerolipid]-linoleate + 2 ferrocytochrome b5 + dioxygen + 2 H+ => a [glycerolipid]-α-linolenate + 2 ferricytochrome b5 + 2 H2O (EC 1.14.19.25; RXN-16046)
   no enzyme is linked to this step in the database

Genes (3): Zm00031ab013740, Zm00031ab115920, Zm00031ab412840

Identifier: PWY-5997
Pathway class: α-Linolenate Biosynthesis
Linked pathways: a [glycerolipid]-α-linolenate -> arachidonate biosynthesis I (6-desaturase, lower eukaryotes)
Evidence in the reference record: computational

Summary (from the reference record of this pathway):
General Background α-linolenate (often refferred to as simply linolenate) is a polyunsaturated fatty acid (18:3) that is an important constituent of plant membranes. It is also known as an ω-3 fatty acid, referring to the position of the first double bond from the methyl end of the fatty acid. Seed oils are the richest sources of α-linolenate, especially those of rapeseed (canola), soybeans, walnuts, flaxseed (Linseed), perilla, chia and hemp. It is also common in the lipids that are found in thylakoid membranes in the green leaves of broadleaf plants, and in cyanobacteria and alga [PMID 4621688, 414660]. α-linolenate is an essential fatty acid for animals, and is considered an essential dietary requirement for all mammals. About This Pathway In all plant tissues, the major glycerolipids are first synthesized using only palmityl (16:0) and oleoyl (18:1) acyl groups, the products of the plastidic saturated fatty acid synthesis (see palmitate biosynthesis II (bacteria and plants), stearate biosynthesis II (plants) and oleate biosynthesis I (plants)). Subsequent desaturation of the fatty acids to the highly unsaturated forms typical of the membranes of plant cells is carried while they are already attached to lipids. Most of the oleoyl-[acp] is released from the [acp]-moiety and exported from the plastid to the endoplasmic reticulum (ER), and is converted to oleoyl-CoA in the process by the plastidic acyl-CoA synthetase. The oleoyl-CoA is incorporated into lipids, forming a 1,2-diacyl-sn-glycerol-3-phosphate, a diacylglycerol, and a phosphatidylcholine. Further desaturation of the oleoyl groups to linoleoyl groups in the ER occurrs while incorporated into lipids. The first step, which produces a lipid linoleoyl group, is catalyzed by the fatty acyl Δ15 desaturase (endoplasmic reticulum), encoded by the FAD2 gene. The second step, which produces a lipid α-linolenoyl group, is catalyzed by the FAD3-encoded fatty acyl Δ15 desaturase (endoplasmic reticulum). A smaller portion of the oleoyl-[acp] molecules can be incorporated into a 1,2-diacyl-sn-glycerol-3-phosphate and a diacylglycerol within the chloroplast. In this case, the desaturation to a lipid linoleoyl group occurs by a plastidic desaturase, which is encoded by the FAD6 gene, and further desaturation into a lipid α-linolenoyl group is catalyzed by two plastidic desaturases, encoded by the FAD7 and FAD8 genes [PMID 12232435, 11814526].
